Fatty acid elongation in unclassified Sutterellaceae (metagenomic species pangenome msp_0937)
Subsystem of Gut microbiome atlas model msp_0937, a genome-scale metabolic model of unclassified Sutterellaceae (metagenomic species pangenome msp_0937). It holds 6 reactions.
The model file names no subsystems; reactions are grouped by the subsystem or pathway that their identifiers have in BiGG, VMH, KEGG or MetaCyc, so a group may be only a fragment of its pathway.

- (S)-3-Hydroxydodecanoyl-CoA <=> H2O + (2E)-Dodecenoyl-CoA in the cytosol. (S)-3-Hydroxydodecanoyl-CoA hydro-lyase (EC 4.2.1.17, 4.2.1.74), no gene assigned.
- (S)-3-Hydroxyhexadecanoyl-CoA <=> H2O + (2E)-Hexadecenoyl-CoA in the cytosol. (S)-3-Hydroxyhexadecanoyl-CoA hydro-lyase (EC 4.2.1.17, 4.2.1.74), no gene assigned.
- (S)-3-Hydroxytetradecanoyl-CoA <=> H2O + (2E)-Tetradecenoyl-CoA in the cytosol. (S)-3-Hydroxytetradecanoyl-CoA hydro-lyase (EC 4.2.1.17, 4.2.1.74), no gene assigned.
- (S)-Hydroxydecanoyl-CoA <=> H2O + (2E)-Decenoyl-CoA in the cytosol. (S)-Hydroxydecanoyl-CoA hydro-lyase (EC 4.2.1.17, 4.2.1.74), no gene assigned.
- (S)-Hydroxyoctanoyl-CoA <=> H2O + (2E)-Octenoyl-CoA in the cytosol. (S)-Hydroxyoctanoyl-CoA hydro-lyase (EC 4.2.1.17, 4.2.1.74), no gene assigned.
- (S)-Hydroxyhexanoyl-CoA <=> H2O + (2E)-Hexenoyl-CoA in the cytosol. (S)-Hydroxyhexanoyl-CoA hydro-lyase (EC 4.2.1.17, 4.2.1.74), no gene assigned.